# Tyrosine metabolism - Caldalkalibacillus thermarum
KEGG pathway cthu00350
Organism: Caldalkalibacillus thermarum (Prokaryotes > Bacteria > Bacilli > Caldalkalibacillus)
Genes are placed on KEGG's reference pathway by orthology. The organism may not use every step.
Only part of this genome's gene assignments is listed here.
Class: Metabolism > Amino acid metabolism

Homoprotocatechuate degradation, homoprotocatechuate => 2-oxohept-3-enedioate (module M00533, partly present)
1. 3,4-Dihydroxyphenylacetate <=> 2-Hydroxy-5-carboxymethylmuconate semialdehyde. Reaction R03303.
2. 2-Hydroxy-5-carboxymethylmuconate semialdehyde <=> 5-Carboxymethyl-2-hydroxymuconate. 2-Hydroxy-5-carboxymethylmuconate semialdehyde + NAD+ + H2O <=> 5-Carboxymethyl-2-hydroxymuconate + NADH + H+ (R04418, EC 1.2.1.60). Catalysed by 5-carboxymethyl-2-hydroxymuconic-semialdehyde dehydrogenase: hpaE (HUR95_08545).
3. 5-Carboxymethyl-2-hydroxymuconate => 5-Carboxy-2-oxohept-3-enedioate. Reaction R04379.
4. 5-Carboxy-2-oxohept-3-enedioate => 2-Hydroxyhepta-2,4-dienedioate. 5-Carboxy-2-oxohept-3-enedioate <=> 2-Hydroxyhepta-2,4-dienedioate + CO2 (R04380, EC 4.1.1.68). Catalysed by 5-oxopent-3-ene-1,2,5-tricarboxylate decarboxylase / 2-hydroxyhepta-2,4-diene-1,7-dioate isomerase: HUR95_08540.
5. 2-Hydroxyhepta-2,4-dienedioate <=> 2-Oxohept-3-enedioate. 2-Oxohept-3-enedioate <=> 2-Hydroxyhepta-2,4-dienedioate (R04134, EC 5.3.3.-). Catalysed by 5-oxopent-3-ene-1,2,5-tricarboxylate decarboxylase / 2-hydroxyhepta-2,4-diene-1,7-dioate isomerase: HUR95_08540.

Further reactions
L-Tyrosine <=> 3-(4-Hydroxyphenyl)pyruvate. L-Tyrosine + 2-Oxoglutarate <=> 3-(4-Hydroxyphenyl)pyruvate + L-Glutamate (R00734, EC 2.6.1.1, 2.6.1.9). Catalysed by aspartate aminotransferase: HUR95_10180; histidinol-phosphate aminotransferase: hisC (HUR95_10025).
4-Hydroxyphenylacetate => 3,4-Dihydroxyphenylacetate. 4-Hydroxyphenylacetate + Oxygen + NADH + H+ <=> 3,4-Dihydroxyphenylacetate + NAD+ + H2O (R02698, EC 1.14.14.9). Catalysed by 4-hydroxyphenylacetate 3-monooxygenase: hpaB (HUR95_08550).
L-Tyrosine <=> 3-(4-Hydroxyphenyl)pyruvate. L-Tyrosine + H2O + NAD+ <=> 3-(4-Hydroxyphenyl)pyruvate + Ammonia + NADH + H+ (R09830, EC 1.4.1.20). Catalysed by phenylalanine dehydrogenase: HUR95_03565.
Succinate semialdehyde => Succinate. Succinate semialdehyde + NAD+ + H2O <=> Succinate + NADH + H+ (R00713, EC 1.2.1.16). Catalysed by succinate-semialdehyde dehydrogenase / glutarate-semialdehyde dehydrogenase: HUR95_06105.
Succinate semialdehyde => Succinate. Succinate semialdehyde + NADP+ + H2O <=> Succinate + NADPH + H+ (R00714, EC 1.2.1.16, 1.2.1.79). Catalysed by succinate-semialdehyde dehydrogenase / glutarate-semialdehyde dehydrogenase: HUR95_06105.
3-Hydroxyphenylacetate => 3,4-Dihydroxyphenylacetate. 3-Hydroxyphenylacetate + Oxygen + NADH + H+ <=> 3,4-Dihydroxyphenylacetate + NAD+ + H2O (R03299, EC 1.14.14.9). Catalysed by 4-hydroxyphenylacetate 3-monooxygenase: hpaB.
